Hydrolases: acting on carbon-nitrogen bonds, other than peptide bonds (EC 3.5) in the metabolic network seed_Seed100226_1 of Streptomyces coelicolor (strain ATCC BAA-471 / A3(2) / M145)

- L-Glutamine amidohydrolase (rxn00189): L-glutamine + H2O => NH4(+) + L-glutamate [cytoplasm]. Genes: peg.6984. EC 3.5.1.2, 6.3.4.2, 6.3.5.5, 4.3.3.6
- N-Formyl-L-glutamate amidohydrolase (rxn00375): N-formyl-L-glutamate + H2O <=> formate + L-glutamate [cytoplasm]. Genes: peg.3034. EC 3.5.1.68
- Nicotinamide amidohydrolase (rxn00938): nicotinamide + H2O => nicotinate + NH4(+) [cytoplasm]. Genes: peg.4419 or peg.2880. EC 3.5.1.19
- N-Succinyl-LL-2,6-diaminoheptanedioate amidohydrolase (rxn01973): succinate + (2S,6S)-2,6-diaminopimelate <=> N-succinyl-(2S,6S)-2,6-diaminopimelate + H2O [cytoplasm]. Genes: peg.5094. EC 3.5.1.18
- 1-Pyrroline-4-hydroxy-2-carboxylate aminohydrolase (decyclizing) (rxn01635): 4-hydroxy-1-pyrroline-2-carboxylate + H(+) + H2O <=> NH4(+) + 2,5-dioxopentanoate [cytoplasm]. Genes: peg.6237. EC 3.5.4.22
- Nomega,Nomega'-dimethyl-L-arginine dimethylamidohydrolase (rxn01819): N(omega),N(omega)-dimethyl-L-arginine + H2O => L-citrulline + dimethylamine [cytoplasm]. Genes: peg.6655. EC 3.5.3.18
- R04336 (rxn03012): (S)-2-amino-6-oxoheptanedioate => H(+) + (S)-2,3,4,5-tetrahydrodipicolinate + H2O [cytoplasm]. EC 3.5.99, 3.5.99.-
- 1-(5-phospho-D-ribosyl)-AMP 1,6-hydrolase (rxn02835): 1-(5-phospho-beta-D-ribosyl)-5-[(5-phospho-beta-D-ribosylamino)methylideneamino]imidazole-4-carboxamide <=> 1-(5-phospho-beta-D-ribosyl)-5'-AMP + H2O [cytoplasm]. Genes: peg.1406 and peg.2010. EC 3.5.4.19
- 5-Aminopentanamide amidohydrolase (rxn01630): 5-aminopentanamide + H2O => NH4(+) + 5-aminopentanoate [cytoplasm]. Genes: peg.1422. EC 3.5.1.30
- N-Formimino-L-glutamate iminohydrolase (rxn01640): N-formyl-L-glutamate + NH4(+) <=> N-formimidoyl-L-glutamate + H2O [cytoplasm]. Genes: peg.3033. EC 3.5.3.13
- L-Arginine iminohydrolase (rxn00395): L-arginine + H2O => NH4(+) + L-citrulline [cytoplasm]. Genes: peg.584 or peg.5922. EC 3.5.3.6
- dCTP aminohydrolase (rxn01672): H(+) + dCTP + H2O => dUTP + NH4(+) [cytoplasm]. Genes: peg.3635. EC 3.5.4.13
- IMP 1,2-hydrolase (decyclizing) (rxn00832): IMP + H2O <=> 5-formamido-1-(5-phospho-D-ribosyl)imidazole-4-carboxamide [cytoplasm]. Genes: peg.4769. EC 3.5.4.10, 2.1.2.3
- 5,10-Methenyltetrahydrofolate 5-hydrolase (decyclizing) (rxn01211): (6R)-10-formyltetrahydrofolate + H(+) <=> (6R)-5,10-methenyltetrahydrofolate + H2O [cytoplasm]. Genes: peg.4779. EC 3.5.4.9
- 2,5-Diaminopyrimidine nucleoside triphosphate mutase (rxn03421): 2,5-diamino-6-ribosylamino-4(3H)pyrimidinone 5'-triphosphate <=> 2,5-Diamino-6-(5'-triphosphoryl-3',4'-trihydroxy-2'-oxopentyl)-amino-4-oxopyrimidine [cytoplasm]. Genes: peg.3363. EC 3.5.4.16
- GTP 8,9-hydrolase (rxn00302): GTP + 4 H(+) + H2O => Formamidopyrimidine nucleoside triphosphate [cytoplasm]. Genes: peg.3363. EC 3.5.4.16
- formamidopyrimidine nucleoside triphosphate amidohydrolase (rxn03419): 2,5-diamino-6-ribosylamino-4(3H)pyrimidinone 5'-triphosphate + H(+) + formate <=> Formamidopyrimidine nucleoside triphosphate + H2O [cytoplasm]. Genes: peg.3363. EC 3.5.4.16
- CTP aminohydrolase (rxn00407): CTP + H(+) + H2O => UTP + NH4(+) [cytoplasm]. Genes: peg.3635. EC 3.5.4.13
- Adenosine aminohydrolase (rxn01137): adenosine + H(+) + H2O => inosine + NH4(+) [cytoplasm]. Genes: peg.2511 or peg.4856 or peg.4599 or peg.5611 or peg.7202. EC 3.5.4.4
- 10-Formyltetrahydrofolate amidohydrolase (rxn00691): (6R)-10-formyltetrahydrofolate + H2O => (6S)-5,6,7,8-tetrahydrofolate + H(+) + formate [cytoplasm]. Genes: peg.4358. EC 3.5.1.10
- Urea amidohydrolase (rxn00101): urea + 2 H(+) + H2O => CO2 + 2 NH4(+) [cytoplasm]. Genes: (peg.1198 and peg.1199 and peg.1200 and peg.1201 and peg.1202 and peg.1203) or (peg.5477 and peg.5478). EC 3.5.1.5
- 2-Amino-4-hydroxy-6-(erythro-1,2,3-trihydroxypropyl) dihydropteridine triphosphate hydrolase (rxn03174): 2,5-Diamino-6-(5'-triphosphoryl-3',4'-trihydroxy-2'-oxopentyl)-amino-4-oxopyrimidine => 7,8-Dihydroneopterin 3'-triphosphate + 3 H(+) + H2O [cytoplasm]. Genes: peg.3363. EC 3.5.4.16
- D-glucosamine-6-phosphate aminohydrolase (ketol isomerizing) (rxn00552): alpha-D-glucosamine 6-phosphate + H2O => beta-D-fructose 6-phosphate + NH4(+) [cytoplasm]. Genes: peg.5191. EC 3.5.99.6
- 4-imidazolone-5-propanoate amidohydrolase (rxn01642): 3-(4-oxo-4,5-dihydro-1H-imidazol-5-yl)propanoic acid + H2O => H(+) + N-formimidoyl-L-glutamate [cytoplasm]. Genes: peg.3032. EC 3.5.2.7
- adenosylcobinamide amidohydrolase (rxn03541): (R)-1-aminopropan-2-ol + adenosylcob(III)yrate <=> adenosylcob(III)inamide + H2O [cytoplasm]. Genes: peg.7362. EC 3.5.1.90
- GTP 7,8-8,9-dihydrolase (diphosphate-forming) (rxn00300): GTP + 3 H2O => 2,5-diamino-6-hydroxy-4-(5-phosphoribosylamino)-pyrimidine + diphosphate + 2 H(+) + formate [cytoplasm]. Genes: peg.1408 or peg.2652 or peg.6592. EC 3.5.4.25
- 2,5-Diamino-6-hydroxy-4-(5-phosphoribosylamino)-pyrimidine 2-aminohydrolase (rxn02475): 2,5-diamino-6-hydroxy-4-(5-phosphoribosylamino)-pyrimidine + H(+) + H2O => 5-Amino-6--5-phosphoribosylaminouracil + NH4(+) [cytoplasm]. Genes: peg.4062. EC 3.5.4.26
- GTP 7,8-8,9-dihydrolase (rxn00299): GTP + H2O => 7,8-Dihydroneopterin 3'-triphosphate + formate [cytoplasm]. Genes: peg.3363. EC 3.5.4.16
- N-Acetyl-D-glucosamine-6-phosphate amidohydrolase (rxn01484): alpha-D-glucosamine 6-phosphate + acetate <=> N-acetyl-beta-D-glucosamine 6-phosphate + H2O [cytoplasm]. Genes: peg.4240. EC 3.5.1.25
- Cytidine aminohydrolase (rxn01368): cytidine + H(+) + H2O => uridine + NH4(+) [cytoplasm]. Genes: peg.4844. EC 3.5.4.5
- Allantoate amidinohydrolase (rxn01746): urea + (S)-ureidoglycolate <=> allantoate + H2O [cytoplasm]. Genes: peg.6193. EC 3.5.3.4
- Allantoin amidohydrolase (rxn01748): H(+) + allantoate <=> allantoin + H2O [cytoplasm]. Genes: peg.6192. EC 3.5.2.5
- urea-1-carboxylate amidohydrolase (rxn00002): urea-1-carboxylate + 3 H(+) + H2O => 2 CO2 + 2 NH4(+) [cytoplasm]. Genes: peg.416 and peg.417. EC 3.5.1.54
- carbamate hydro-lyase (rxn05064): CO2 + NH4(+) <=> 2 H(+) + carbamate [cytoplasm]. EC 3.5.1.110, 4.2.1.104
- Deoxyadenosine aminohydrolase (rxn01858): H(+) + 2'-deoxyadenosine + H2O => NH4(+) + 2'-deoxyinosine [cytoplasm]. Genes: peg.2511 or peg.4856 or peg.4599 or peg.5611 or peg.7202. EC 3.5.4.4
- Deoxycytidine aminohydrolase (rxn01800): H(+) + 2'-deoxycytidine + H2O => 2'-deoxyuridine + NH4(+) [cytoplasm]. Genes: peg.4844. EC 3.5.4.5
- (S)-dihydroorotate amidohydrolase (rxn01465): (S)-dihydroorotate + H2O <=> N-carbamoyl-L-aspartate + H(+) [cytoplasm]. Genes: peg.1453. EC 3.5.2.3
